A KEGG organism pathway
Organism: Neisseria macacae (Prokaryotes > Bacteria > Betaproteobacteria > Neisseria)
The steps and any description are KEGG's general ones. This genome's genes are matched to them by orthology.
Only part of this genome's gene assignments is listed here.

Reaction sequence 1:
1) Phosphatidate => CDP-diacylglycerol. CTP + Phosphatidate <=> Diphosphate + CDP-diacylglycerol (R01799, EC 2.7.7.41). Catalysed by phosphatidate cytidylyltransferase: MON40_00790, MON40_03695.
2) CDP-diacylglycerol => Phosphatidylserine. CDP-diacylglycerol + L-Serine <=> CMP + Phosphatidylserine (R01800, EC 2.7.8.8). Catalysed by CDP-diacylglycerol---serine O-phosphatidyltransferase: pssA (MON40_02810).
3) Phosphatidylserine => Phosphatidylethanolamine. Phosphatidylserine <=> Phosphatidylethanolamine + CO2 (R02055, EC 4.1.1.65). Catalysed by phosphatidylserine decarboxylase: MON40_09120.

Further reactions:
1,2-Diacyl-sn-glycerol => Phosphatidate. ATP + 1,2-Diacyl-sn-glycerol <=> ADP + Phosphatidate (R02240, EC 2.7.1.107). Catalysed by diacylglycerol kinase (ATP): MON40_10160.
Phosphatidylcholine => 1-Acyl-sn-glycero-3-phosphocholine. Phosphatidylcholine + H2O <=> 1-Acyl-sn-glycero-3-phosphocholine + Fatty acid (R01315, EC 3.1.1.4). Catalysed by phospholipase A1/A2: MON40_01960.
Phosphatidylcholine => 2-Acyl-sn-glycero-3-phosphocholine. Phosphatidylcholine + H2O <=> 2-Acyl-sn-glycero-3-phosphocholine + Fatty acid (R01316, EC 3.1.1.32). Catalysed by phospholipase A1/A2: MON40_01960.
sn-Glycerol 3-phosphate <=> Glycerone phosphate. sn-Glycerol 3-phosphate + NAD+ <=> Glycerone phosphate + NADH + H+ (R00842, EC 1.1.1.94). Catalysed by glycerol-3-phosphate dehydrogenase (NAD(P)+): MON40_02515.
1-Acyl-sn-glycerol 3-phosphate => Phosphatidate. Phosphatidate + CoA <=> 1-Acyl-sn-glycerol 3-phosphate + Acyl-CoA (R02241, EC 2.3.1.51). Catalysed by 1-acyl-sn-glycerol-3-phosphate acyltransferase: MON40_09445, MON40_10285, MON40_10895.
sn-Glycerol 3-phosphate <=> Glycerone phosphate. sn-Glycerol 3-phosphate + NADP+ <=> Glycerone phosphate + NADPH + H+ (R00844, EC 1.1.1.94). Catalysed by glycerol-3-phosphate dehydrogenase (NAD(P)+): MON40_02515.
sn-Glycerol 3-phosphate => 1-Acyl-sn-glycerol 3-phosphate. Acyl phosphate + sn-Glycerol 3-phosphate <=> 1-Acyl-sn-glycerol 3-phosphate + Orthophosphate (R12241, EC 2.3.1.275). Catalysed by acyl phosphate:glycerol-3-phosphate acyltransferase: plsY (MON40_08755).
Phosphatidylserine => 2-Acyl-sn-glycero-3-phosphoserine. Phosphatidylserine + H2O <=> 2-Acyl-sn-glycero-3-phosphoserine + Fatty acid (R04034, EC 3.1.1.32). Catalysed by phospholipase A1/A2: MON40_01960.
Phosphatidylethanolamine => 1-Acyl-sn-glycero-3-phosphoethanolamine. Phosphatidylethanolamine + H2O <=> 1-Acyl-sn-glycero-3-phosphoethanolamine + Fatty acid (R02053, EC 3.1.1.4). Catalysed by phospholipase A1/A2: MON40_01960.
Phosphatidylethanolamine => 2-Acyl-sn-glycero-3-phosphoethanolamine. Phosphatidylethanolamine + H2O <=> 2-Acyl-sn-glycero-3-phosphoethanolamine + Fatty acid (R02054, EC 3.1.1.32). Catalysed by phospholipase A1/A2: MON40_01960.
CDP-diacylglycerol => Phosphatidylglycerophosphate. CDP-diacylglycerol + sn-Glycerol 3-phosphate <=> CMP + Phosphatidylglycerophosphate (R01801, EC 2.7.8.5). Catalysed by CDP-diacylglycerol---glycerol-3-phosphate 3-phosphatidyltransferase: pgsA (MON40_09230).
Phosphatidylglycerophosphate => Phosphatidylglycerol. Phosphatidylglycerophosphate + H2O <=> Phosphatidylglycerol + Orthophosphate (R02029, EC 3.1.3.27). Catalysed by phosphatidylglycerophosphatase A: MON40_12190.
Phosphatidylglycerol => Cardiolipin. 2 Phosphatidylglycerol <=> Cardiolipin + Glycerol (R07390, EC 2.7.8.-). Catalysed by cardiolipin synthase A/B: cls (MON40_05605).

Name of this pathway: Glycerophospholipid metabolism - Neisseria macacae
KEGG pathway nmb00564
Class: Metabolism > Lipid metabolism

Modules complete in this genome:
Phosphatidylethanolamine (PE) biosynthesis, PA => PS => PE (M00093)
